Organism: Fusarium nygamai. Proteins placed by automatic annotation (unreviewed entries).

Member: pyridoxal 5'-phosphate synthase (glutamine hydrolyzing) (EC 4.3.3.6). Genes: FNYG_13639 (A0A2K0UV42)
  aldehydo-D-ribose 5-phosphate + D-glyceraldehyde 3-phosphate + L-glutamine = pyridoxal 5'-phosphate + L-glutamate + phosphate + 3 H2O + H(+) [RHEA:31507]

Pathway: pyridoxal 5'-phosphate biosynthesis (cofactor biosynthesis) in Fusarium nygamai.
